EMBL GEMs Gluconobacter morbifer G707: Valine, leucine, and isoleucine metabolism
Organism: Gluconobacter morbifer G707
15 reactions and 11 genes.
The model file names no subsystems; reactions are grouped by the subsystem or pathway that their identifiers have in BiGG, VMH, KEGG or MetaCyc, so a group may be only a fragment of its pathway.

1. Acetolactate synthase (ACLS), EC 2.2.1.6
   H+ + 2 Pyruvate => (S)-2-Acetolactate + CO2  (cytosol)
   Genes: WP_008852123.1 and WP_008852124.1

2. Ketol-acid reductoisomerase (2,3-dihydroxy-3-methylbutanoate) (KARA1), EC 1.1.1.86
   (R)-2,3-Dihydroxy-3-methylbutanoate + NADP+ <=> (S)-2-Acetolactate + H+ + NADPH  (cytosol)
   Genes: WP_040508931.1

3. Dihydroxy-acid dehydratase (2,3-dihydroxy-3-methylbutanoate) (DHAD1), EC 4.2.1.9
   (R)-2,3-Dihydroxy-3-methylbutanoate => 3-Methyl-2-oxobutanoate + H2O  (cytosol)
   Genes: WP_008851390.1

4. 2-isopropylmalate synthase (IPPS), EC 2.3.3.13
   3-Methyl-2-oxobutanoate + Acetyl-CoA + H2O => 3-Carboxy-3-hydroxy-4-methylpentanoate + CoA + H+  (cytosol)
   Genes: WP_008850579.1

5. 2-isopropylmalate hydratase (IPPMIb), EC 4.2.1.33
   2-Isopropylmaleate + H2O <=> 3-Carboxy-3-hydroxy-4-methylpentanoate  (cytosol)
   Genes: WP_008851603.1 or (WP_008851602.1 and WP_008851603.1)

6. Valine transaminase (VALTA), EC 2.6.1.6
   2-Oxoglutarate + L-Valine <=> 3-Methyl-2-oxobutanoate + L-Glutamate  (cytosol)
   Genes: WP_008852488.1

7. Isoleucine transaminase (ILETA), EC 2.6.1.42
   2-Oxoglutarate + L-Isoleucine <=> (S)-3-Methyl-2-oxopentanoate + L-Glutamate  (cytosol)
   Genes: WP_008852488.1

8. Leucine transaminase (LEUTA), EC 2.6.1.67
   2-Oxoglutarate + L-Leucine <=> 4-Methyl-2-oxopentanoate + L-Glutamate  (cytosol)
   Genes: WP_008852488.1

9. 3-isopropylmalate dehydrogenase (IPMD), EC 1.1.1.85
   3-Carboxy-2-hydroxy-4-methylpentanoate + NAD+ => 3-Carboxy-4-methyl-2-oxopentanoate + H+ + NADH  (cytosol)
   Genes: WP_008851601.1

10. 2-Oxo-4-methyl-3-carboxypentanoate decarboxylation (OMCDC), EC 1.1.1.85
   3-Carboxy-4-methyl-2-oxopentanoate + H+ => 4-Methyl-2-oxopentanoate + CO2  (cytosol)
   Genes: none (spontaneous)

11. 3-isopropylmalate dehydratase (IPPMIa), EC 4.2.1.33
   3-Carboxy-2-hydroxy-4-methylpentanoate <=> 2-Isopropylmaleate + H2O  (cytosol)
   Genes: WP_008851603.1 or (WP_008851602.1 and WP_008851603.1)

12. L-threonine deaminase (THRD_L), EC 4.3.1.19
   L-Threonine => 2-Oxobutanoate + Ammonium  (cytosol)
   Genes: WP_008851813.1 or WP_008852352.1

13. 2-aceto-2-hydroxybutanoate synthase (ACHBS), EC 2.2.1.6
   2-Oxobutanoate + H+ + Pyruvate => (S)-2-Aceto-2-hydroxybutanoate + CO2  (cytosol)
   Genes: WP_008852123.1 and WP_008852124.1

14. Ketol-acid reductoisomerase (2-Acetolactate) (KARA2), EC 1.1.1.86
   (S)-2-Aceto-2-hydroxybutanoate + H+ + NADPH <=> (R)-2,3-Dihydroxy-3-methylpentanoate + NADP+  (cytosol)
   Genes: WP_040508931.1

15. Dihydroxy-acid dehydratase (2,3-dihydroxy-3-methylpentanoate) (DHAD2), EC 4.2.1.9
   (R)-2,3-Dihydroxy-3-methylpentanoate => (S)-3-Methyl-2-oxopentanoate + H2O  (cytosol)
   Genes: WP_008851390.1